Tyrosine metabolism in Cupriavidus pauculus KF709
Subsystem of EMBL GEMs Cupriavidus pauculus KF709, a genome-scale metabolic model of Cupriavidus pauculus KF709. It holds 6 reactions and 6 genes.
The model file names no subsystems; reactions are grouped by the subsystem or pathway that their identifiers have in BiGG, VMH, KEGG or MetaCyc, so a group may be only a fragment of its pathway.

- 3-(4-Hydroxyphenyl)pyruvate + O2 -> CO2 + Homogentisate in the cytosol. 4 Hydroxyphenylpyruvateoxygen oxidoreductase (EC 1.13.11.27), encoded by hppD [WP_061957105_1].
- O2 + Homogentisate -> H+ + 4 Maleylacetoacetate in the cytosol. Homogentisateoxygen 1 2 oxidoreductase  decyclizing (EC 1.13.11.5), encoded by WP_061955859.1.
- 4 Maleylacetoacetate -> 4 Fumarylacetoacetate in the cytosol. Maleylacetoacetate isomerase (EC 5.2.1.2), encoded by WP_061959084.1 or WP_084004013.1.
- H2O + 4 Fumarylacetoacetate -> Acetoacetate + Fumarate + H+ in the cytosol. Fumarylacetoacetase (EC 3.7.1.2), encoded by WP_061955857.1.
- 5-Carboxymethyl-2-hydroxymuconate -> 5-Carboxy-2-oxohept-3-enedioate in the cytosol. 5 carboxymethyl 2 hydroxymuconate delta isomerase (EC 5.3.3.10), no gene assigned.
- 2-Hydroxyhepta-2-4-dienedioate <-> 2-Oxohept-3-ene-1,7-dioate in the cytosol. 2-hydroxyhepta-2,4-diene-1,7-dioate isomerase, encoded by WP_061959734.1.